Chlorella Ohadii GEM (fayazsoleymani/c_ohadii_GEM): 1D-myo-inositol hexakisphosphate biosynthesis IV (Dictyostelium)
Organism: Chlorella ohadii
3 reactions and 5 genes.

reaction | equation | compartment | EC | gene rule | PMID
methionine aminopeptidase | L-methionyl-L-threonyl-Protein + H2O => Protein-N-terminal-L-threonine + L-methionine | cytoplasm | 3.4.11.18 | KAI7839261.1 | -
dimethylallyl-diphosphate:NAD(P)+ oxidoreductase | (E)-4-hydroxy-3-methylbut-2-en-1-yl diphosphate + 2 H+ + 2 Reduced-ferredoxins => H2O + prenyl diphosphate + 2 Oxidized-ferredoxins | cytoplasm | 1.17.7.4 | KAI7835626.1 | -
2-aceto-2-hydroxy-butanoate | (S)-2-aceto-2-hydroxybutanoate => (R)-3-hydroxy-3-methyl-2-oxopentanoate | cytoplasm | 5.4.99.3 | KAI7837624.1 or KAI7837625.1 or KAI7837626.1 | -

Genes: KAI7839261.1, KAI7835626.1, KAI7837624.1, KAI7837625.1, KAI7837626.1